# Degradation of flavonoids - Actinoplanes friuliensis
KEGG pathway afs00946
Organism: Actinoplanes friuliensis (Prokaryotes > Bacteria > Actinomycetota > Actinoplanes)
Genes are placed on KEGG's reference pathway by orthology. The organism may not use every step.
Class: Metabolism > Biosynthesis of other secondary metabolites

[Reactions]
Daidzin => Daidzein. Daidzin + H2O <=> Daidzein + beta-D-Glucose (R13051, EC 3.2.1.21). Catalysed by beta-glucosidase: AFR_07935, AFR_11225, AFR_30325, AFR_17600; beta-glucosidase: AFR_40625, AFR_31960, AFR_14430.
Genistin => Genistein. Genistin + H2O <=> Genistein + beta-D-Glucose (R13052, EC 3.2.1.21). Catalysed by beta-glucosidase: AFR_07935, AFR_11225, AFR_30325, AFR_17600; beta-glucosidase: AFR_40625, AFR_31960, AFR_14430.
Rutin => Isoquercitrin. Rutin + H2O <=> Isoquercitrin + beta-L-Rhamnose (R13063, EC 3.2.1.40). Catalysed by alpha-L-rhamnosidase: AFR_33310, AFR_19350.
Isoquercitrin => Quercetin. Isoquercitrin + H2O <=> Quercetin + beta-D-Glucose (R13065, EC 3.2.1.21). Catalysed by beta-glucosidase: AFR_07935, AFR_11225, AFR_30325, AFR_17600; beta-glucosidase: AFR_40625, AFR_31960, AFR_14430.
Naringin => Naringenin 7-O-beta-D-glucoside. Naringin + H2O <=> Naringenin 7-O-beta-D-glucoside + beta-L-Rhamnose (R13064, EC 3.2.1.40). Catalysed by alpha-L-rhamnosidase: AFR_33310, AFR_19350.
Naringenin 7-O-beta-D-glucoside => Naringenin. Naringenin 7-O-beta-D-glucoside + H2O <=> Naringenin + beta-D-Glucose (R13081, EC 3.2.1.21). Catalysed by beta-glucosidase: AFR_07935, AFR_11225, AFR_30325, AFR_17600; beta-glucosidase: AFR_40625, AFR_31960, AFR_14430.
